CTP biosynthesis via de novo pathway in Dorea longicatena

Class: Pyrimidine metabolism. Proteins placed by automatic annotation (unreviewed entries).

Sub-pathway: UDP from UMP (UMPK route)
Step 1 of 1: UMP kinase (EC 2.7.4.22). Genes: pyrH (DW265_08840, A0A173Z8C8)
  UMP + ATP = UDP + ADP [RHEA:24400]

Sub-pathway: CTP from UDP
Step 2 of 2: CTP synthase (glutamine hydrolyzing) (EC 6.3.4.2). Genes: pyrG (DW265_06135, A0A414SXE8)
  UTP + L-glutamine + ATP + H2O = CTP + L-glutamate + ADP + phosphate + 2 H(+) [RHEA:26426]
  L-glutamine + H2O = L-glutamate + NH4(+) [RHEA:15889]
  UTP + NH4(+) + ATP = CTP + ADP + phosphate + 2 H(+) [RHEA:16597]
